Carbohydrate-active enzymes of one genome, by CAZy family (locus or protein name [GenBank protein]).
Glycoside Hydrolases (GH) in 10 proteins; GlycosylTransferases (GT) in 28 proteins; Carbohydrate Esterases (CE) in 2 proteins; Carbohydrate-Binding Modules (CBM) in 4 proteins

GH3
  ACPT8O_00175 (NagZ) [XRO23912.1]
GH23
  ACPT8O_02795 (MltF) [XRO24397.1]
  ACPT8O_00575 [XRO23988.1]
  ACPT8O_01000 (MltC) [XRO24067.1]
GH24
  ACPT8O_05395 [XRO23248.1]
GH31
  ACPT8O_04460 [XRO24673.1]
GH77
  ACPT8O_06395 (MalQ) [XRO23424.1]
GH102
  ACPT8O_03815 (MltA) [XRO24579.1]
GT2
  ACPT8O_07245 (LsgE) [XRO23571.1]
  ACPT8O_08745 [XRO23844.1]
  ACPT8O_07240 (LsgF) [XRO23570.1]
  ACPT8O_01660 [XRO24190.1]
GT4
  ACPT8O_02150 [XRO24274.1]
  ACPT8O_07255 (LsgC) [XRO23573.1]
GT5
  ACPT8O_06415 (GlgA) [XRO23428.1]
GT8
  ACPT8O_03050 [XRO24702.1]
GT9
  ACPT8O_01440 [XRO24148.1]
  ACPT8O_03065 [XRO24442.1]
  ACPT8O_08275 (WaaF) [XRO23764.1]
GT19
  ACPT8O_08490 (LpxB) [XRO23805.1]
GT25
  ACPT8O_02155 [XRO24275.1]
  ACPT8O_02140 [XRO24272.1]
  ACPT8O_00895 [XRO24051.1]
  ACPT8O_07250 (LsgD) [XRO23572.1]
GT28
  ACPT8O_04770 (MurG) [XRO23140.1]
GT30
  ACPT8O_01665 (WaaA) [XRO24191.1]
GT35
  ACPT8O_06420 [XRO23429.1]
GT41
  ACPT8O_06390 [XRO24720.1]
GT42
  ACPT8O_02755 [XRO24389.1]
GT51
  ACPT8O_00565 (MtgA) [XRO23986.1]
  ACPT8O_02925 [XRO24421.1]
  ACPT8O_05245 (MrcB) [XRO23224.1]
GT52
  ACPT8O_07260 (LsgB) [XRO23574.1]
GT107+GT107
  ACPT8O_08735 [XRO23842.1]
GT119
  ACPT8O_04765 (FtsW) [XRO23139.1]
  ACPT8O_04580 (RodA) [XRO23103.1]
CE9
  ACPT8O_07960 (NagA) [XRO23703.1]
CE11
  ACPT8O_04800 (LpxC) [XRO23146.1]
CBM48+GH13
  ACPT8O_06405 (GlgX) [XRO23426.1]
  ACPT8O_06400 (GlgB) [XRO23425.1]
CBM50
  ACPT8O_01185 (NlpD) [XRO24103.1]
CBM50+CBM50
  ACPT8O_04395 [XRO24660.1]

The entry described above is Haemophilus sp. HN_Hi08.